Pantothenate and CoA biosynthesis - Enterococcus durans
KEGG pathway edu00770
Organism: Enterococcus durans (Prokaryotes > Bacteria > Bacilli > Enterococcus)
The steps and any description are KEGG's general ones. This genome's genes are matched to them by orthology.
Only part of this genome's gene assignments is listed here.
Class: Metabolism > Metabolism of cofactors and vitamins

[Coenzyme A biosynthesis, pantothenate => CoA (module M00120, complete in this genome)]
Step 1: Pantothenate => D-4'-Phosphopantothenate. ATP + Pantothenate <=> ADP + D-4'-Phosphopantothenate (R03018, EC 2.7.1.33). Catalysed by type I pantothenate kinase: LIU_01160.
Step 2: D-4'-Phosphopantothenate => (R)-4'-Phosphopantothenoyl-L-cysteine. CTP + D-4'-Phosphopantothenate + L-Cysteine <=> CMP + Diphosphate + (R)-4'-Phosphopantothenoyl-L-cysteine (R04231, EC 6.3.2.5). Catalysed by phosphopantothenate---cysteine ligase (CTP): LIU_04880.
Step 3: (R)-4'-Phosphopantothenoyl-L-cysteine => Pantetheine 4'-phosphate. (R)-4'-Phosphopantothenoyl-L-cysteine <=> Pantetheine 4'-phosphate + CO2 (R03269, EC 4.1.1.36). Catalysed by phosphopantothenoylcysteine decarboxylase: LIU_04875.
Step 4: Pantetheine 4'-phosphate <=> Dephospho-CoA. ATP + Pantetheine 4'-phosphate <=> Diphosphate + Dephospho-CoA (R03035, EC 2.7.7.3). Catalysed by pantetheine-phosphate adenylyltransferase: coaD (LIU_07160).
Step 5: Dephospho-CoA => CoA. ATP + Dephospho-CoA <=> ADP + CoA (R00130, EC 2.7.1.24). Catalysed by dephospho-CoA kinase: LIU_09065.

[Further reactions]
L-Valine <=> 3-Methyl-2-oxobutanoic acid. L-Valine + 2-Oxoglutarate <=> 3-Methyl-2-oxobutanoic acid + L-Glutamate (R01214, EC 2.6.1.42). Catalysed by branched-chain amino acid aminotransferase: LIU_07460.
CoA + Apo-[acyl-carrier protein] => Acyl-carrier protein + Adenosine 3',5'-bisphosphate. CoA + Apo-[acyl-carrier protein] <=> Adenosine 3',5'-bisphosphate + Acyl-carrier protein (R01625, EC 2.7.8.7). Catalysed by holo-[acyl-carrier protein] synthase: LIU_00340.
Pyruvate => (S)-2-Acetolactate. (S)-2-Acetolactate + CO2 <=> 2 Pyruvate (R00226, EC 2.2.1.6). Catalysed by acetolactate synthase I/II/III large subunit: LIU_10200.
Pantetheine => Pantetheine 4'-phosphate. ATP + Pantetheine <=> ADP + Pantetheine 4'-phosphate (R02971, EC 2.7.1.33). Catalysed by type I pantothenate kinase: LIU_01160.
N-((R)-Pantothenoyl)-L-cysteine => (R)-4'-Phosphopantothenoyl-L-cysteine. ATP + N-((R)-Pantothenoyl)-L-cysteine <=> ADP + (R)-4'-Phosphopantothenoyl-L-cysteine (R04391, EC 2.7.1.33). Catalysed by type I pantothenate kinase: LIU_01160.

[Modules complete in this genome]
Coenzyme A biosynthesis, pantothenate => CoA (M00120)
